CRISPR-Cas system in Paraglaciecola psychrophila 170

Genome GCF_000347635.1 (Gammaproteobacteria); 1 of 46 orthologous groups present.

- Csa3, CRISPR-associated protein Csa3, CARF domain (COG3415): C427_RS00170 (WP_034900167.1, 104 aa), C427_RS10760 (WP_187292416.1, 341 aa)
Not found in this genome: Cas3 (COG1203), Csm5 (COG1332), Cmr4 (COG1336), Csm3 (COG1337), Cas2 (COG1343), Cas10 (COG1353), Cmr1 (COG1367), Csm2 (COG1421), Cas4 (COG1468), Csx1 (COG1517), Cas1 (COG1518), Csm4 (COG1567), Cas6 (COG1583), Cmr6 (COG1604), Cas5 (COG1688), Cmr3 (COG1769), Cas7 (COG1857), Cas3 (COG2254), Cmr5 (COG3337), Cas9 (COG3513), Cas7 (COG3649), Csm6 (COG4006), Cas4 (COG4343), Cas6a (COG5551), Cas10d (COG5930), Cas12a (COG5931), Cas3f (COG5932), Cas5f (COG5933), Cas6e (COG5934), Cas6f (COG5935), Cas7f (COG5936), Cas8a4 (COG5937), Cas8b1 (COG5938), Cas8b2 (COG5939), Cas8b3 (COG5940), Cas8c (COG5941), Cas8e (COG5942), Cas8f (COG5943), Cas8g1 (COG5944), Csb1gr7 (COG5945), Csb5gr5 (COG5946), Csc1gr5 (COG5947), Csc2gr7 (COG5948), Cse2gr11 (COG5949), Csx10gr5 (COG5950)
